Clusters of the STRING functional association network
Organism: Cavia porcellus

Mixed, incl. Ornithine decarboxylase regulator activity, and Plexin domain-containing protein: ZSWIM2, OAZ2, OAZ3, LZIC, OAZ1, SH2D4A, MLLT6, MLLT10, KMT5C, TMEM144, TRIML1, Paox, DOT1L, RNF38, Ccdc15, AZIN1, DEDD, ENSCPOP00000023516, KCTD9, PLXDC1, NREP, PLXDC2, ISG20L2, AGTRAP
Mixed, incl. Plexin domain-containing protein, and Histone H3-K79 methylation: LZIC, SH2D4A, MLLT6, MLLT10, KMT5C, TMEM144, DOT1L, RNF38, Ccdc15, KCTD9, PLXDC1, NREP, PLXDC2, AGTRAP
Histone H3-K79 methylation, and Extended PHD (ePHD) domain: SH2D4A, MLLT6, MLLT10, DOT1L, Ccdc15
Plexin domain-containing protein, and Angiotensin type II receptor activity: RNF38, PLXDC1, NREP, PLXDC2, AGTRAP
Ornithine decarboxylase regulator activity, and Spermine catabolic process: OAZ2, OAZ3, OAZ1, Paox, AZIN1, ENSCPOP00000023516
Mixed, incl. Yip1 domain, and Rdx family: GOLGA5, SEPHS2, TVP23A, Selenot, Yif1a, TVP23B, Usp32, SEPHS1, FAM162B, LOC100169695, YIF1B, CUX1, Dio1, YIPF3, PLGRKT, LIPH, SELENOO, YIPF2, SELENOS, TMPPE, RABAC1, YIPF7, Dio2, SELENON, MIEN1, TMEM41A, PSTK, Ier3ip1, YIPF1, Selenoh, SLC66A3, C2orf76, YIPF4, PRXL2A, TENT5A, SEPSECS, SELENOM, Selenok, YIPF5, TMEM167B, TMEM167A, TENT5B, Selenop, ENSCPOP00000032219
Mixed, incl. Yip1 domain, and Selenocysteine: SEPHS2, TVP23A, Selenot, Yif1a, TVP23B, SEPHS1, LOC100169695, YIF1B, Dio1, YIPF3, LIPH, SELENOO, YIPF2, SELENOS, TMPPE, RABAC1, YIPF7, Dio2, SELENON, TMEM41A, PSTK, YIPF1, Selenoh, SLC66A3, YIPF4, PRXL2A, SEPSECS, SELENOM, Selenok, YIPF5, Selenop, ENSCPOP00000032219
Mixed, incl. Selenocysteine synthesis, and Rdx family: SEPHS2, Selenot, SEPHS1, LOC100169695, SELENOO, SELENOS, SELENON, PSTK, Selenoh, SEPSECS, SELENOM, Selenok, ENSCPOP00000032219
Rdx family, and Selenoprotein F/M: Selenot, SELENOO, SELENON, Selenoh, SELENOM, ENSCPOP00000032219
Anterograde neuronal dense core vesicle transport, and Axonemal microtubule depolymerization: KIF15, KIF1B, KIF1C, LOC100720704, KIF1A, KIFBP
Yip1 domain, and Golgi apparatus membrane protein TVP23-like: TVP23A, Yif1a, TVP23B, YIF1B, YIPF3, YIPF2, RABAC1, YIPF7, YIPF1, YIPF4, YIPF5
Yip1 domain, and Golgi apparatus membrane protein TVP23-like: TVP23A, TVP23B, YIPF3, YIPF2, YIPF1, YIPF4
Yif1 family, and Protein Yip1/4-like: Yif1a, YIF1B, RABAC1, YIPF7, YIPF5
Mixed, incl. Protein kish, and Protein of unknown function DUF1075: Usp32, FAM162B, Ier3ip1, TENT5A, TMEM167A
Mixed, incl. CTLH, C-terminal LisH motif, and CAP domain: LOC100713444, EPX, CMAS, NANS, CRISPLD1, PAPPA2, AFAP1L2, SPRYD3, WDR26, GID8, ARMC8, MAEA, GLIPR1L1, RANBP9, GLIPR2, Glipr1l2, H0VQ29_CAVPO, MBP2, MBP1, LOC100712642, PI16, ZMYND19, N4BP3, NXPH3, RANBP10, Ypel1, FAM180A, YPEL3, RMND5B, RMND5A, ENSCPOP00000025508, CRIP2, OR10J3, PI15, GID4, YPEL2, NANP, CILP, YPEL4, YPEL5
Mixed, incl. CTLH, C-terminal LisH motif, and Yippee domain: LOC100713444, EPX, PAPPA2, SPRYD3, WDR26, GID8, ARMC8, MAEA, RANBP9, Glipr1l2, H0VQ29_CAVPO, MBP2, MBP1, ZMYND19, N4BP3, RANBP10, Ypel1, YPEL3, RMND5B, RMND5A, GID4, YPEL2, YPEL4, YPEL5
CTLH, C-terminal LisH motif, and Yippee domain: SPRYD3, WDR26, GID8, ARMC8, MAEA, RANBP9, H0VQ29_CAVPO, N4BP3, RANBP10, Ypel1, YPEL3, RMND5B, RMND5A, GID4, YPEL4, YPEL5
CRA domain, and GID complex: WDR26, GID8, ARMC8, MAEA, RANBP9, H0VQ29_CAVPO, RANBP10, RMND5B, RMND5A, GID4, YPEL5
CTLH, C-terminal LisH motif, and GID complex: WDR26, GID8, ARMC8, RANBP9, RANBP10, GID4
Eosinophil major basic protein, and Pappalysin-1/2: LOC100713444, EPX, PAPPA2, MBP2, MBP1
Mixed, incl. Allergen V5/Tpx-1-related, conserved site, and N-acetylneuraminate metabolic process: CMAS, NANS, CRISPLD1, GLIPR1L1, GLIPR2, LOC100712642, FAM180A, ENSCPOP00000025508, CRIP2, PI15, NANP, CILP
Mixed, incl. N-acetylglucosamine biosynthetic process, and Rieske [2Fe-2S] domain: CMAS, NANS, GLIPR1L1, LOC100712642, NANP
Mixed, incl. Tripartite DENN domain, and Taxilin family: RAB35, Usp53, AVL9, HHAT, DENND1C, DENND2D, DENND4C, ZMAT3, NIPSNAP2, DENND5B, SNX19, SERINC5, EVI5, TXLNB, DENND2B, DENND1B, OSCP1, DENND5A, JAKMIP1, NXPE2, TXLNA, WDR54, MADD, TXLNG, DENND1A, DENND6B, TBC1D13, DENND11, SETD3, DUPD1, TBC1D8, RAB40B, ADAMTS10, NIPSNAP1, ARMC12, TBC1D21, SMIM12, DUSP13, FAM168B, CSRP2, C1orf122, CDHR3, HILPDA, PRIMA1, MIIP, DENND6A, TPPP, PIFO, NDRG3, SLC35D1, DENND4A, DENND2A, ENSCPOP00000029460, LOC100723730, CSRP1, FAM53A, MRO, RAB40C, SERINC2, MMD
Mixed, incl. Tripartite DENN domain, and Taxilin family: RAB35, AVL9, DENND1C, DENND2D, DENND4C, DENND5B, EVI5, TXLNB, DENND2B, DENND1B, OSCP1, DENND5A, TXLNA, WDR54, MADD, TXLNG, DENND1A, DENND6B, TBC1D13, DENND11, TBC1D8, ADAMTS10, ARMC12, TBC1D21, C1orf122, CDHR3, DENND6A, PIFO, SLC35D1, DENND4A, DENND2A
Tripartite DENN domain, and Sperm mitochondrial sheath assembly: RAB35, AVL9, DENND1C, DENND4C, DENND5B, EVI5, DENND2B, DENND1B, OSCP1, DENND5A, WDR54, MADD, DENND1A, DENND6B, TBC1D13, DENND11, TBC1D8, ADAMTS10, ARMC12, TBC1D21, DENND6A, SLC35D1, DENND4A, DENND2A
dDENN domain, and Sperm mitochondrial sheath assembly: RAB35, DENND1C, DENND4C, DENND5B, EVI5, DENND2B, DENND1B, OSCP1, DENND5A, WDR54, MADD, DENND1A, TBC1D13, TBC1D8, ARMC12, TBC1D21, SLC35D1, DENND4A, DENND2A
dDENN domain: RAB35, DENND1C, DENND4C, DENND5B, DENND2B, DENND1B, DENND5A, MADD, DENND1A, SLC35D1, DENND2A
DENN domain-containing protein 1A/1B/1C, and Negative regulation of growth hormone secretion: RAB35, DENND1C, DENND1B, MADD, DENND1A
Mixed, incl. Sperm mitochondrial sheath assembly, and MABP domain: EVI5, TBC1D13, TBC1D8, ARMC12, TBC1D21, DENND4A
Stabilization of polarity axis: AVL9, DENND6B, DENND11, ADAMTS10, DENND6A
Mixed, incl. Taxilin family, and Embryonic heart tube left/right pattern formation: DENND2D, TXLNB, TXLNA, TXLNG, C1orf122, CDHR3, PIFO
Mixed, incl. Haemolysin-III related, and NIPSNAP: Usp53, HHAT, ZMAT3, NIPSNAP2, JAKMIP1, NXPE2, SETD3, DUPD1, RAB40B, NIPSNAP1, SMIM12, DUSP13, CSRP2, HILPDA, TPPP, NDRG3, ENSCPOP00000029460, LOC100723730, CSRP1, FAM53A, MRO, RAB40C, SERINC2, MMD
Mixed, incl. Haemolysin-III related, and NIPSNAP: NIPSNAP2, JAKMIP1, NXPE2, SETD3, DUPD1, RAB40B, NIPSNAP1, SMIM12, DUSP13, HILPDA, TPPP, ENSCPOP00000029460, LOC100723730, RAB40C, SERINC2, MMD
Mixed, incl. NIPSNAP, and Atypical dual specificity phosphatase, subfamily A: NIPSNAP2, SETD3, DUPD1, RAB40B, NIPSNAP1, SMIM12, DUSP13, TPPP, ENSCPOP00000029460, LOC100723730, RAB40C
NIPSNAP, and Atypical dual specificity phosphatase, subfamily A: NIPSNAP2, DUPD1, NIPSNAP1, SMIM12, RAB40C
Dynein complex, and F-actin-capping protein subunit alpha/beta: DYNC2LI1, DNAH7, WDR63, BICD1, DNAH1, DNAH11, FAM193A, DYNC1H1, DYNLT1, DNAH2, CAPZA2, H0VAV1_CAVPO, ACTR10, DNAH3, H0VDV0_CAVPO, DNAH17, DCTN6, H0VIB7_CAVPO, DNALI1, DYNC1LI1, DNHD1, Dctn1, DNAH9, DCTN2, DYNLRB1, CAPZB, DNAI2, TCTEX1D1, H0VQE0_CAVPO, DYNC1I2, DNAH5, ACTR1A, ACTRT3, TCTEX1D4, DCTN4, DNAI1, CAPZA3, ACTL9, DYNLRB2, DNAL1, ENSCPOP00000021762, ACTR1B, DNAH6, DYNLL1, DCTN5, DCTN3, TCTE3, DYNC2H1, DYNLL2, ENSCPOP00000028693, DNAL4, BICD2, Dynlt2b, DYNLT3, BICDL1, WDR34, WDR60, DYNC1LI2, CAPZA1
Dynein complex: DYNC2LI1, DNAH7, WDR63, DNAH1, DNAH11, DYNC1H1, DYNLT1, DNAH2, DNAH3, H0VDV0_CAVPO, H0VIB7_CAVPO, DNALI1, DNHD1, DNAH9, DYNLRB1, DNAI2, TCTEX1D1, H0VQE0_CAVPO, DYNC1I2, DNAH5, TCTEX1D4, DNAI1, DYNLRB2, DNAL1, DNAH6, DYNLL1, TCTE3, DYNC2H1, DYNLL2, DNAL4, Dynlt2b, DYNLT3, WDR34, WDR60, DYNC1LI2
Cytoplasmic dynein complex: DYNC2LI1, DYNC1H1, DYNLT1, H0VIB7_CAVPO, DNHD1, DYNLRB1, TCTEX1D1, H0VQE0_CAVPO, DYNC1I2, TCTEX1D4, DYNLRB2, DYNLL1, TCTE3, DYNC2H1, DYNLL2, Dynlt2b, DYNLT3, WDR34, WDR60, DYNC1LI2
Mixed, incl. Putative transmembrane protein, and Transmembrane protein 131-like: TMEM131L, TMEM131, TMEM39B, TEX52, ZC3H12A, CZIB, FAM118A, TCIM, CUNH8orf33, Erich1, TMEM39A, TMEM229B, ENSCPOP00000023350, TMEM229A, S100PBP, IER3, RHBDD3, TMEM125
Mixed, incl. Putative transmembrane protein, and Transmembrane protein 131-like: TMEM131L, TMEM131, TMEM39B, CZIB, FAM118A, CUNH8orf33, Erich1, TMEM39A, TMEM229B, ENSCPOP00000023350, TMEM229A, RHBDD3
